Organism: Chlamydomonas reinhardtii
Source: MapMan bin assignment (PLAZA 5.0)

GTP-cyclohydrolase (2):
- CHLRE_06g278243v5 (uncharacterized protein)
- CHLRE_09g393913v5 (uncharacterized protein)

Nudix-type hydrolase (1):
CHLRE_03g184400v5

Dihydroneopterin aldolase (1):
- CHLRE_02g097450v5 (uncharacterized protein)

MapMan bin: Coenzyme metabolism > tetrahydrofolate metabolism > pterin biosynthesis
Identifier: 7.5.2
Parent bin: Coenzyme metabolism > tetrahydrofolate metabolism
Child terms with annotated genes: Coenzyme metabolism > tetrahydrofolate metabolism > pterin biosynthesis > GTP-cyclohydrolase (GCH1) (2); Coenzyme metabolism > tetrahydrofolate metabolism > pterin biosynthesis > Nudix-type hydrolase (1); Coenzyme metabolism > tetrahydrofolate metabolism > pterin biosynthesis > dihydroneopterin aldolase (1)
